Virion - Human immunodeficiency virus - Carettochelys insculpta (pitted-shelled turtle)
KEGG pathway ciz03260
Organism: Carettochelys insculpta (pitted-shelled turtle) (Eukaryotes > Animals > Reptiles > Testudines)
Genes are placed on KEGG's reference pathway by orthology. The organism may not use every step.
Only part of this genome's gene assignments is listed here.
Class: Genetic Information Processing > Information processing in viruses

Genes:
* 142008797: C-C chemokine receptor type 5-like [K04180]
* 142008799: C-C chemokine receptor type 5-like [K04180]
* 142008800: C-C chemokine receptor type 5-like [K04180]
* CXCR4 (142016837): (RefSeq) C-X-C chemokine receptor type 4 isoform X1 [K04189]
* CD4 (142012267): (RefSeq) T-cell surface glycoprotein CD4 [K06454]
* 142003040: hepatic lectin-like [K06563]
* 142003214: hepatic lectin-like isoform X1 [K06563]
